Organism: Mus musculus
Source: Rat Genome Database disease ontology annotations
Evidence codes: ISO sequence orthology

Genes annotated directly (1):
- Setd1b (SET domain containing 1B): ISO from OMIM; ISO from ClinVar PMID:25741868

Disease: Intellectual Developmental Disorder with Seizures and Language Delay
This disease is characterized by global developmental delay with speech and language impairment and onset of seizures usually in the first few years of life.
Identifier: DOID:9000804
Synonyms: IDDSELD; SETD1B-associated disorder; SETD1B-related condition
Parent terms: is a intellectual disability; is a epilepsy; is a Language Development Disorders
